Glycine, serine, alanine, and threonine metabolism in Dorea longicatena ERR2230069
Subsystem of AGORA2 Dorea longicatena ERR2230069, a genome-scale metabolic model of Dorea longicatena ERR2230069, version 2.01. It holds 17 reactions and 21 genes.

1. aspartate kinase, irreversible (ASPKi)
   L-aspartate + ATP => 4-Phospho-L-aspartate + ADP  (cytosol)
   Genes: ERR2230069.contigs.RAST.CDS.2606 or ERR2230069.contigs.RAST.CDS.1612

2. aspartate-semialdehyde dehydrogenase (ASAD), EC 1.2.1.11
   L-Aspartate 4-semialdehyde + NADP+ + phosphate <=> 4-Phospho-L-aspartate + H+ + NADPH  (cytosol)
   Genes: ERR2230069.contigs.RAST.CDS.1161

3. homoserine dehydrogenase (NADH) (HSDx), EC 1.1.1.3
   L-homoserine + NAD+ <=> L-Aspartate 4-semialdehyde + H+ + NADH  (cytosol)
   Genes: ERR2230069.contigs.RAST.CDS.1613 or ERR2230069.contigs.RAST.CDS.975

4. homoserine dehydrogenase (NADPH) (HSDy), EC 1.1.1.3
   L-homoserine + NADP+ <=> L-Aspartate 4-semialdehyde + H+ + NADPH  (cytosol)
   Genes: ERR2230069.contigs.RAST.CDS.1613 or ERR2230069.contigs.RAST.CDS.975

5. homoserine kinase (HSK), EC 2.7.1.39
   ATP + L-homoserine => ADP + H+ + O-phosphonato-L-homoserine(2-)  (cytosol)
   Genes: ERR2230069.contigs.RAST.CDS.3146

6. Threonine Synthase (THRS), EC 4.2.3.1
   H2O + O-phosphonato-L-homoserine(2-) => phosphate + L-threonine  (cytosol)
   Genes: ERR2230069.contigs.RAST.CDS.1688

7. Threonine aldolase (THRAi)
   L-threonine => Acetaldehyde + Glycine  (cytosol)
   Genes: ERR2230069.contigs.RAST.CDS.1093

8. glycine-cleavage complex (GCCa), EC 1.4.4.2
   Glycine + H+ + Lipoylprotein => S-Aminomethyldihydrolipoylprotein + CO2  (cytosol)
   Genes: ERR2230069.contigs.RAST.CDS.627 or ERR2230069.contigs.RAST.CDS.626

9. glycine cleavage complex (GCCb), EC 2.1.2.10
   S-Aminomethyldihydrolipoylprotein + 5,6,7,8-Tetrahydrofolate => Dihydrolipolprotein + 5,10-Methylenetetrahydrofolate + Ammonium  (cytosol)
   Genes: ERR2230069.contigs.RAST.CDS.624 and ERR2230069.contigs.RAST.CDS.625

10. glycine-cleavage complex (GCCc), EC 1.8.1.4
   Dihydrolipolprotein + NAD+ => H+ + Lipoylprotein + NADH  (cytosol)
   Genes: ERR2230069.contigs.RAST.CDS.629 or (unknown gene and ERR2230069.contigs.RAST.CDS.625) or (ERR2230069.contigs.RAST.CDS.625 and ERR2230069.contigs.RAST.CDS.627 and ERR2230069.contigs.RAST.CDS.626)

11. Glycine Hydroxymethyltransferase, Reversible (GHMT2r), EC 2.1.2.1
   L-serine + 5,6,7,8-Tetrahydrofolate <=> Glycine + H2O + 5,10-Methylenetetrahydrofolate  (cytosol)
   Genes: ERR2230069.contigs.RAST.CDS.937 or ERR2230069.contigs.RAST.CDS.623

12. glycine C-acetyltransferase (GLYAT), EC 2.3.1.29
   Acetyl-CoA + Glycine <=> L-2-amino-3-oxobutanoic acid + CoA  (cytosol)
   Genes: ERR2230069.contigs.RAST.CDS.346

13. L-threonine dehydrogenase (THRD), EC 1.1.1.103
   NAD+ + L-threonine => L-2-amino-3-oxobutanoic acid + H+ + NADH  (cytosol)
   Genes: ERR2230069.contigs.RAST.CDS.345

14. L-Threonine Deaminase (THRD_L), EC 4.3.1.19
   L-threonine => 2-Oxobutanoate + Ammonium  (cytosol)
   Genes: ERR2230069.contigs.RAST.CDS.162

15. 3-Phospho-D-glycerateNAD+ 2-oxidoreductase (PGCDr), EC 1.1.1.95
   3-Phospho-D-glycerate + NAD+ <=> 3-phosphonatooxypyruvate(3-) + H+ + NADH  (cytosol)
   Genes: ERR2230069.contigs.RAST.CDS.3139 or ERR2230069.contigs.RAST.CDS.1833

16. Phosphoserine Transaminase (PSERT), EC 2.6.1.52
   3-phosphonatooxypyruvate(3-) + L-glutamate => 2-Oxoglutarate + O-Phospho-L-serine  (cytosol)
   Genes: ERR2230069.contigs.RAST.CDS.1832

17. Phosphoserine Phosphatase (L-Serine) (PSP_L), EC 3.1.3.3
   H2O + O-Phospho-L-serine => phosphate + L-serine  (cytosol)
   Genes: ERR2230069.contigs.RAST.CDS.3146